Organism: Pectobacterium atrosepticum SCRI1043. Proteins placed by automatic annotation (unreviewed entries).

Sub-pathway: L-methionine from S-methyl-5-thio-alpha-D-ribose 1-phosphate
Step 1 of 6: S-methyl-5-thioribose-1-phosphate isomerase (EC 5.3.1.23). Genes: mtnA (ECA3477, Q6D1G9)
  5-(methylsulfanyl)-alpha-D-ribose 1-phosphate = 5-(methylsulfanyl)-D-ribulose 1-phosphate [RHEA:19989]
  5-deoxy-alpha-D-ribose 1-phosphate = 5-deoxy-D-ribulose 1-phosphate [RHEA:61296]

Pathway: L-methionine biosynthesis via salvage pathway (amino-acid biosynthesis) in Pectobacterium atrosepticum SCRI1043.
